Organism: Paracoccidioides brasiliensis. Proteins placed by automatic annotation (unreviewed entries).

Sub-pathway: chorismate from D-erythrose 4-phosphate and phosphoenolpyruvate
Step 1 of 7: 3-deoxy-7-phosphoheptulonate synthase (EC 2.5.1.54). Genes: PADG_03114 (C1G7F9)
  D-erythrose 4-phosphate + phosphoenolpyruvate + H2O = 7-phospho-2-dehydro-3-deoxy-D-arabino-heptonate + phosphate [RHEA:14717]
Step 7 of 7: chorismate synthase (EC 4.2.3.5). Genes: PADG_04487 (C1GBW5)
  5-O-(1-carboxyvinyl)-3-phosphoshikimate = chorismate + phosphate [RHEA:21020]

Pathway: chorismate biosynthesis (metabolic intermediate biosynthesis) in Paracoccidioides brasiliensis.
